# Butanoate metabolism - Metarhizium brunneum
KEGG pathway mbrn00650
Organism: Metarhizium brunneum (Eukaryotes > Fungi > Ascomycetes > Sordariomycetes)
Projected from a reference pathway through KEGG orthologs, so not all of it need apply to this organism.
Class: Metabolism > Carbohydrate metabolism

GABA (gamma-Aminobutyrate) shunt (module M00027, complete in this genome)
(1) L-Glutamate => 4-Aminobutanoate. L-Glutamate <=> 4-Aminobutanoate + CO2 (R00261, EC 4.1.1.15). Catalysed by glutamate decarboxylase: dtxS4_0 (26238285), dtxS4_1 (26240301), GAD_0 (26244068), GAD_1 (26245569), dtxS4_2 (26247526).
(2) 4-Aminobutanoate <=> Succinate semialdehyde. 4-Aminobutanoate + 2-Oxoglutarate <=> Succinate semialdehyde + L-Glutamate (R01648, EC 2.6.1.19). Catalysed by 4-aminobutyrate aminotransferase / (S)-3-amino-2-methylpropionate transaminase: gatA_2 (26244915).
(3) Succinate semialdehyde => Succinate. Succinate semialdehyde + NAD+ + H2O <=> Succinate + NADH + H+ (R00713, EC 1.2.1.16). Catalysed by succinate-semialdehyde dehydrogenase / glutarate-semialdehyde dehydrogenase: davD_1 (26242918), davD_0 (26244040). Alternatively: Succinate semialdehyde + NADP+ + H2O <=> Succinate + NADPH + H+ (R00714, EC 1.2.1.16, 1.2.1.79). Catalysed by succinate-semialdehyde dehydrogenase / glutarate-semialdehyde dehydrogenase: davD_1, davD_0.

Ketone body biosynthesis, acetyl-CoA => acetoacetate/3-hydroxybutyrate/acetone (module M00088, partly present)
(1) Acetyl-CoA <=> Acetoacetyl-CoA. 2 Acetyl-CoA <=> CoA + Acetoacetyl-CoA (R00238, EC 2.3.1.9). Catalysed by acetyl-CoA C-acetyltransferase: acat1 (26237666), erg10 (26245920).
(2) Acetoacetyl-CoA + Acetyl-CoA => (S)-3-Hydroxy-3-methylglutaryl-CoA. (S)-3-Hydroxy-3-methylglutaryl-CoA + CoA <=> Acetyl-CoA + H2O + Acetoacetyl-CoA (R01978, EC 2.3.3.10). Catalysed by hydroxymethylglutaryl-CoA synthase: hcs1_1 (26239611).
(3) (S)-3-Hydroxy-3-methylglutaryl-CoA => Acetoacetate + Acetyl-CoA. (S)-3-Hydroxy-3-methylglutaryl-CoA <=> Acetyl-CoA + Acetoacetate (R01360, EC 4.1.3.4). Catalysed by hydroxymethylglutaryl-CoA lyase: liuE (26239448), HMGCL (26247409).
(4) Acetoacetate <=> (R)-3-Hydroxybutanoate. (R)-3-Hydroxybutanoate + NAD+ <=> Acetoacetate + NADH + H+ (R01361, EC 1.1.1.30). Catalysed by 3-hydroxybutyrate dehydrogenase: HPGD_1 (26242580), Arp2_1 (26245275).
(5) From the product of step 3: Acetoacetate => Acetone. Reaction R01366. No gene is listed for this step.

Further reactions
* Acetoacetate <=> Acetoacetyl-CoA. Succinyl-CoA + Acetoacetate <=> Succinate + Acetoacetyl-CoA (R00410, EC 2.8.3.5). Catalysed by 3-oxoacid CoA-transferase: OXCT1_0 (26240195), OXCT1_1 (26246059).
* Acetoacetate => Acetoacetyl-CoA. ATP + Acetoacetate + CoA <=> AMP + Diphosphate + Acetoacetyl-CoA (R01357, EC 6.2.1.16). Catalysed by acetoacetyl-CoA synthetase: vrtB_0 (26240073), vrtB_1 (26242673), AACS (26244621).
* Propan-2-ol <=> Acetone. Propan-2-ol + NAD+ <=> Acetone + NADH + H+ (R10703, EC 1.1.1.-). Catalysed by alcohol dehydrogenase: adh (26240926).
* Pyruvate => (S)-2-Acetolactate. (S)-2-Acetolactate + CO2 <=> 2 Pyruvate (R00226, EC 2.2.1.6). Catalysed by acetolactate synthase I/II/III large subunit: ILV2 (26243192); acetolactate synthase I/III small subunit: ILV6 (26242443).
* Crotonoyl-CoA <=> (S)-3-Hydroxybutanoyl-CoA. (S)-3-Hydroxybutanoyl-CoA <=> Crotonoyl-CoA + H2O (R03026, EC 4.2.1.17). Catalysed by enoyl-CoA hydratase: ECHS1 (26238473), G6M90_00g046290 (26242097).
* (S)-3-Hydroxybutanoyl-CoA <=> Acetoacetyl-CoA. (S)-3-Hydroxybutanoyl-CoA + NAD+ <=> Acetoacetyl-CoA + NADH + H+ (R01975, EC 1.1.1.35). Catalysed by 3-hydroxyacyl-CoA dehydrogenase: lcdH (26242344).
* (S)-3-Hydroxybutanoyl-CoA <=> Acetoacetyl-CoA. (S)-3-Hydroxybutanoyl-CoA + NADP+ <=> Acetoacetyl-CoA + NADPH + H+ (R01976, EC 1.1.1.157). Catalysed by 3-hydroxybutyryl-CoA dehydrogenase: G6M90_00g004300 (26245112).
* 2-Oxoglutarate => 2-Hydroxyglutarate. 2-Hydroxyglutarate + FAD <=> 2-Oxoglutarate + FADH2 (R03534, EC 1.1.99.2). Catalysed by 2-hydroxyglutarate dehydrogenase: L2HGDH (26237628).

Modules complete in this genome
* GABA (gamma-Aminobutyrate) shunt (M00027)
